A KEGG organism pathway
Organism: Candidatus Mycoplasma mahonii (Prokaryotes > Bacteria > Mycoplasmatota > Mycoplasma)
Derived from the reference map by orthology, which does not show that the pathway is active here.
Only part of this genome's gene assignments is listed here.

[Reactions]
  L-Aspartate => L-Asparagine. ATP + L-Aspartate + Ammonia <=> AMP + Diphosphate + L-Asparagine (R00483, EC 6.3.1.1). Catalysed by aspartate--ammonia ligase: O3I44_00550.
  N6-(1,2-Dicarboxyethyl)-AMP => Fumarate. N6-(1,2-Dicarboxyethyl)-AMP <=> Fumarate + AMP (R01083, EC 4.3.2.2). Catalysed by adenylosuccinate lyase: purB (O3I44_03355).

This pathway is Alanine, aspartate and glutamate metabolism - Candidatus Mycoplasma mahonii.
KEGG pathway mmah00250
Class: Metabolism > Amino acid metabolism
